Nucleotides and nucleic acids in Bacteroides reticulotermitis JCM 10512
Subsystem of EMBL GEMs Bacteroides reticulotermitis JCM 10512, a genome-scale metabolic model of Bacteroides reticulotermitis JCM 10512. It holds 3 reactions and 2 genes.
The model file names no subsystems; reactions are grouped by the subsystem or pathway that their identifiers have in BiGG, VMH, KEGG or MetaCyc, so a group may be only a fragment of its pathway.

reaction | equation | compartment | EC | gene rule | PMID
3NUCLE1: 3  nucleotidase  3  AMP | H2O + 3'-AMP → Adenosine + Phosphate | cytosol | 3.1.3.6 | WP_044164619.1 | -
3NUCLE3: 3  nucleotidase  3  cMP | H2O + 3'-cmp → Cytidine + Phosphate | cytosol | 3.1.3.6 | WP_044164619.1 | -
PRAIS_1: Phosphoribosylaminoimidazole synthetase | ATP + 2-(Formamido)-N1-(5-phospho-D-ribosyl)acetamidine → ADP + 5-amino-1-(5-phospho-D-ribosyl)imidazole + H+ + Phosphate | cytosol | 6.3.3.1 | WP_044159997.1 | -